Organism: Actinidia chinensis
Source: MapMan bin assignment (PLAZA 5.0)

Genes assigned to this bin (2):
- Actinidia00724
- Actinidia24311

MapMan bin: RNA processing > RNA surveillance > exosome complex > EXO9 core complex > component RRP4
Identifier: 16.4.1.1.7
Parent bin: RNA processing > RNA surveillance > exosome complex > EXO9 core complex
